A KEGG organism pathway
Organism: Aythya fuligula (tufted duck) (Eukaryotes > Animals > Birds > Anseriformes)
Derived from the reference map by orthology, which does not show that the pathway is active here.

Interactions and regulation (reference wiring, genes placed by orthology)
- 116493399 [CD80]/116491514 [CD86] activates CD28 by binding.
- 116500208 [MHC2] group (116500208 [MHC2], 116500209 [MHC2], 116500220 [MHC2], 116500232 [MHC2], 116500234 [MHC2], 116500239 [MHC2], 116500267 [MHC2], 116500279 [MHC2]) activates 116490542 [TRBV] by binding.
- TNFSF13B activates TNFRSF13B, TNFRSF17 and TNFRSF13C by binding.
- MADCAM1 binds ITGA4.
- CXCL12 binds CXCR4.
- 116493723 [IGH] binds 116498897 [PIGR].
- CD40LG activates CD40 by binding.
- ICOSLG activates 116490489 [ICOS] by binding.

Genes
- 116493399: T-lymphocyte activation antigen CD80-like [K05412]
- 116491514: T-lymphocyte activation antigen CD86-like [K05413]
- 116500208: class II histocompatibility antigen, B-L beta chain-like [K06752]
- 116500209: class II histocompatibility antigen, B-L beta chain-like [K06752]
- 116500220: class II histocompatibility antigen, B-L beta chain-like [K06752]
- 116500232: HLA class II histocompatibility antigen, DM beta chain-like [K06752]
- 116500234: HLA class II histocompatibility antigen, DM beta chain-like [K06752]
- 116500239: HLA class II histocompatibility antigen, DM beta chain-like [K06752]
- 116500267: class II histocompatibility antigen, M alpha chain isoform X1 [K06752]
- 116500279: HLA class II histocompatibility antigen, DR alpha chain-like [K06752]
- CD28 (116490627): T-cell-specific surface glycoprotein CD28 [K06470]
- 116490542: M1-specific T cell receptor beta chain-like [K10785]
- IL4 (116494649): interleukin-4 [K05430]
- IL6 (116486491): interleukin-6 [K05405]
- IL10 (116498884): interleukin-10 [K05443]
- TNFSF13B (116500514): tumor necrosis factor ligand superfamily member 13B [K05476]
- TNFRSF13B (116495330): tumor necrosis factor receptor superfamily member 13B [K05150]
- TNFRSF17 (116495343): tumor necrosis factor receptor superfamily member 17 [K05153]
- TNFRSF13C (116488514): tumor necrosis factor receptor superfamily member 13C [K05151]
- 116493723: immunoglobulin gamma-1 heavy chain-like [K06856]
- AICDA (116490129): single-stranded DNA cytosine deaminase [K10989; EC 3.5.4.38]
- CD40 (116495714): tumor necrosis factor receptor superfamily member 5 [K03160]
- CD40LG (116494586): CD40 ligand [K03161]
- 116490489: inducible T-cell costimulator-like [K06713]
- ICOSLG (116501940): ICOS ligand [K06710]
- CCR9 (116485404): C-C chemokine receptor type 9 [K04184]
- ITGA4 (116490629): integrin alpha-4 [K06483]
- CXCL12 (116491233): stromal cell-derived factor 1 [K10031]
- CXCR4 (116490781): C-X-C chemokine receptor type 4 [K04189]
- CCR10 (116498261): C-C chemokine receptor type 10 [K04185]
- MADCAM1 (116499221): mucosal addressin cell adhesion molecule 1 [K06779]
- MAP3K14 (116498521): mitogen-activated protein kinase kinase kinase 14 [K04466; EC 2.7.11.25]
- IL15 (116488425): interleukin-15 isoform X1 [K05433]
- 116498897: polymeric immunoglobulin receptor-like [K13073]

This pathway is Intestinal immune network for IgA production - Aythya fuligula (tufted duck).
KEGG pathway aful04672
Class: Organismal Systems > Immune system
